# SLFN5
Organism: Homo sapiens
Evidence: text mining, prediction, high-throughput screens or automatic expansion of pathway diagrams; not curated as such by hand
Identifier: Q08AF3
Protein name: Schlafen family member 5

Text-mined or predicted regulation:
Transcription factors without a cited paper, each regulates transcription of SLFN5: CTCF, ESR1, FOS, FOXA1, GATA2, GATA3, MITF, ZNF263 [PAZAR, DoRothEA confidence D]; ETS1, STAT1 [ARACNe-GTEx, PAZAR, DoRothEA confidence D]; PBX3 [ENCODE-proximal]